A KEGG organism pathway
Organism: Vibrio pelagius (Prokaryotes > Bacteria > other Gammaproteobacteria > Vibrio)
Projected from a reference pathway through KEGG orthologs, so not all of it need apply to this organism.

Reaction sequence 1:
1) Phosphoenolpyruvate + D-Erythrose 4-phosphate => 2-Dehydro-3-deoxy-D-arabino-heptonate 7-phosphate. Phosphoenolpyruvate + D-Erythrose 4-phosphate + H2O <=> 2-Dehydro-3-deoxy-D-arabino-heptonate 7-phosphate + Orthophosphate (R01826, EC 2.5.1.54). Catalysed by 3-deoxy-7-phosphoheptulonate synthase: LZI70_00070, LZI70_04385, aroG (LZI70_15210).
2) 2-Dehydro-3-deoxy-D-arabino-heptonate 7-phosphate => 3-Dehydroquinate. 2-Dehydro-3-deoxy-D-arabino-heptonate 7-phosphate <=> 3-Dehydroquinate + Orthophosphate (R03083, EC 4.2.3.4). Catalysed by 3-dehydroquinate synthase: aroB (LZI70_08275).
3) 3-Dehydroquinate <=> 3-Dehydroshikimate. 3-Dehydroquinate <=> 3-Dehydroshikimate + H2O (R03084, EC 4.2.1.10). Catalysed by 3-dehydroquinate dehydratase II: aroQ (LZI70_07970).
4) 3-Dehydroshikimate <=> Shikimate. Shikimate + NADP+ <=> 3-Dehydroshikimate + NADPH + H+ (R02413, EC 1.1.1.25). Catalysed by shikimate dehydrogenase: aroE (LZI70_07170).
5) Shikimate => Shikimate 3-phosphate. ATP + Shikimate <=> ADP + Shikimate 3-phosphate (R02412, EC 2.7.1.71). Catalysed by shikimate kinase: aroK (LZI70_08270).
6) Shikimate 3-phosphate <=> 5-O-(1-Carboxyvinyl)-3-phosphoshikimate. Phosphoenolpyruvate + Shikimate 3-phosphate <=> Orthophosphate + 5-O-(1-Carboxyvinyl)-3-phosphoshikimate (R03460, EC 2.5.1.19). Catalysed by 3-phosphoshikimate 1-carboxyvinyltransferase: aroA (LZI70_01920).
7) 5-O-(1-Carboxyvinyl)-3-phosphoshikimate => Chorismate. 5-O-(1-Carboxyvinyl)-3-phosphoshikimate <=> Chorismate + Orthophosphate (R01714, EC 4.2.3.5). Catalysed by chorismate synthase: aroC (LZI70_11300).

Reaction sequence 2:
1) Chorismate => Anthranilate. Chorismate + Ammonia <=> Anthranilate + Pyruvate + H2O (R00985, EC 4.1.3.27). Catalysed by anthranilate synthase component I: LZI70_01465; anthranilate synthase component II: LZI70_01470. Alternatively: Chorismate + L-Glutamine <=> Anthranilate + Pyruvate + L-Glutamate (R00986, EC 4.1.3.27). Catalysed by anthranilate synthase component I: LZI70_01465; anthranilate synthase component II: LZI70_01470.
2) Anthranilate <=> N-(5-Phospho-D-ribosyl)anthranilate. N-(5-Phospho-D-ribosyl)anthranilate + Diphosphate <=> Anthranilate + 5-Phospho-alpha-D-ribose 1-diphosphate (R01073, EC 2.4.2.18). Catalysed by anthranilate phosphoribosyltransferase: trpD (LZI70_01475).
3) N-(5-Phospho-D-ribosyl)anthranilate <=> 1-(2-Carboxyphenylamino)-1-deoxy-D-ribulose 5-phosphate (R03509, EC 5.3.1.24). Catalysed by indole-3-glycerol phosphate synthase / phosphoribosylanthranilate isomerase: trpCF (LZI70_01480).
4) 1-(2-Carboxyphenylamino)-1-deoxy-D-ribulose 5-phosphate <=> Indoleglycerol phosphate. 1-(2-Carboxyphenylamino)-1-deoxy-D-ribulose 5-phosphate <=> Indoleglycerol phosphate + CO2 + H2O (R03508, EC 4.1.1.48). Catalysed by indole-3-glycerol phosphate synthase / phosphoribosylanthranilate isomerase: trpCF.
5) Indoleglycerol phosphate <=> L-Tryptophan. L-Serine + Indoleglycerol phosphate <=> L-Tryptophan + D-Glyceraldehyde 3-phosphate + H2O (R02722, EC 4.2.1.20). Catalysed by tryptophan synthase alpha chain: trpA (LZI70_01490); tryptophan synthase beta chain: trpB (LZI70_01485).

Reaction sequence 3:
1) Chorismate <=> Prephenate (R01715, EC 5.4.99.5). Catalysed by chorismate mutase / prephenate dehydratase: pheA (LZI70_04345); chorismate mutase / prephenate dehydrogenase: tyrA (LZI70_04380).
2) Prephenate => Phenylpyruvate. Prephenate <=> Phenylpyruvate + H2O + CO2 (R01373, EC 4.2.1.51). Catalysed by chorismate mutase / prephenate dehydratase: pheA.
3) Phenylpyruvate <=> L-Phenylalanine. L-Phenylalanine + 2-Oxoglutarate <=> Phenylpyruvate + L-Glutamate (R00694, EC 2.6.1.1, 2.6.1.57, 2.6.1.9). Catalysed by aspartate aminotransferase: LZI70_16530; histidinol-phosphate aminotransferase: hisC (LZI70_01520), hisC (LZI70_12495); aromatic-amino-acid transaminase: LZI70_13075.

Reaction sequence 4:
1) Chorismate <=> Prephenate. Reaction R01715 (pheA, tyrA), as in step 1 of reaction sequence 3.
2) Prephenate <=> 3-(4-Hydroxyphenyl)pyruvate. Prephenate + NAD+ <=> 3-(4-Hydroxyphenyl)pyruvate + CO2 + NADH + H+ (R01728, EC 1.3.1.12). Catalysed by chorismate mutase / prephenate dehydrogenase: tyrA.
3) 3-(4-Hydroxyphenyl)pyruvate <=> L-Tyrosine. L-Tyrosine + 2-Oxoglutarate <=> 3-(4-Hydroxyphenyl)pyruvate + L-Glutamate (R00734, EC 2.6.1.1, 2.6.1.57, 2.6.1.9). Catalysed by aspartate aminotransferase: LZI70_16530; histidinol-phosphate aminotransferase: hisC; aromatic-amino-acid transaminase: LZI70_13075.

Further reactions:
* Prephenate => L-Arogenate. Oxaloacetate + L-Arogenate <=> L-Aspartate + Prephenate (R01731, EC 2.6.1.57). Catalysed by aromatic-amino-acid transaminase: LZI70_13075.
* L-Arogenate => L-Phenylalanine. L-Arogenate <=> L-Phenylalanine + H2O + CO2 (R00691, EC 4.2.1.51). Catalysed by chorismate mutase / prephenate dehydratase: pheA.
* Indoleglycerol phosphate <=> Indole. Indoleglycerol phosphate <=> Indole + D-Glyceraldehyde 3-phosphate (R02340, EC 4.2.1.20). Catalysed by tryptophan synthase alpha chain: trpA; tryptophan synthase beta chain: trpB.
* Indole => L-Tryptophan. L-Serine + Indole <=> L-Tryptophan + H2O (R00674, EC 4.2.1.20). Catalysed by tryptophan synthase alpha chain: trpA; tryptophan synthase beta chain: trpB.
* L-Phenylalanine => L-Tyrosine. Tetrahydrobiopterin + L-Phenylalanine + Oxygen <=> Dihydrobiopterin + L-Tyrosine + H2O (R01795, EC 1.14.16.1). Catalysed by phenylalanine-4-hydroxylase: phhA (LZI70_13835).

Name of this pathway: Phenylalanine, tyrosine and tryptophan biosynthesis - Vibrio pelagius
KEGG pathway vpg00400
Class: Metabolism > Amino acid metabolism

Modules complete in this genome:
* Shikimate pathway, phosphoenolpyruvate + erythrose-4P => chorismate (M00022)
* Tryptophan biosynthesis, chorismate => tryptophan (M00023)
* Phenylalanine biosynthesis, chorismate => phenylpyruvate => phenylalanine (M00024)
* Tyrosine biosynthesis, chorismate => HPP => tyrosine (M00025)
